N-acetylneuraminate degradation in Pengzhenrongella frigida

Class: Amino-sugar metabolism. Proteins placed by automatic annotation (unreviewed entries).

Sub-pathway: D-fructose 6-phosphate from N-acetylneuraminate
Step 3 of 5: N-acylglucosamine-6-phosphate 2-epimerase (EC 5.1.3.9). Genes: EUA98_04720 (A0A4Q5N1W2)
  an N-acyl-D-glucosamine 6-phosphate = an N-acyl-D-mannosamine 6-phosphate [RHEA:23932]
Step 5 of 5: glucosamine-6-phosphate deaminase (EC 3.5.99.6). Genes: nagB (EUA98_03765, A0A4V1ZHK2)
  alpha-D-glucosamine 6-phosphate + H2O = beta-D-fructose 6-phosphate + NH4(+) [RHEA:12172]
